Pathway: RNA polymerase - Methanosarcina siciliae C2J
KEGG pathway msj03020
Organism: Methanosarcina siciliae C2J (Prokaryotes > Archaea > Methanobacteriota > Methanosarcina)
Derived from the reference map by orthology, which does not show that the pathway is active here.
Class: Genetic Information Processing > Transcription

Genes:
* MSSAC_1078: DNA-directed RNA polymerase subunit B' [K03044; EC 2.7.7.6]
* MSSAC_1077: DNA-directed RNA polymerase subunit B'' [K03045; EC 2.7.7.6]
* MSSAC_1079: DNA-directed RNA polymerase subunit A' [K03041; EC 2.7.7.6]
* MSSAC_1080: DNA-directed RNA polymerase subunit A'' [K03042; EC 2.7.7.6]
* MSSAC_3106: DNA-directed RNA polymerase subunit D [K03047; EC 2.7.7.6]
* MSSAC_0666: DNA-directed RNA polymerase subunit L [K03056; EC 2.7.7.6]
* MSSAC_3522: DNA-directed RNA polymerase subunit E' [K03049; EC 2.7.7.6]
* MSSAC_1499: DNA-directed RNA polymerase subunit F [K03051; EC 2.7.7.6]
* MSSAC_1076: DNA-directed RNA polymerase subunit H [K03053; EC 2.7.7.6]
* MSSAC_0528: DNA-directed RNA polymerase subunit K [K03055; EC 2.7.7.6]
* MSSAC_3017: DNA-directed RNA polymerase subunit P [K03059; EC 2.7.7.6]
